# Trappc4
Organism: Rattus norvegicus (translated from human by orthology)
Evidence: text mining, prediction, high-throughput screens or automatic expansion of pathway diagrams; not curated as such by hand
Identifier: A0A0G2JSL2

Text-mined or predicted regulation:
1. Transcription factors without a cited paper, each regulates transcription of Trappc4: A6JL60, Myc [ENCODE-proximal]; E2f2 [RegNetwork, TRED, DoRothEA confidence D]; Hnf4a [PAZAR, DoRothEA confidence D]; Nr2c2 [ReMap, DoRothEA confidence D]